Organism: Oceanicella actignis. Proteins placed by automatic annotation (unreviewed entries).

Sub-pathway: glutathione from L-cysteine and L-glutamate
Step 2 of 2: glutathione synthase (EC 6.3.2.3). Genes: gshB (SAMN05216200_105175, A0A1M7TBA9)
  gamma-L-glutamyl-L-cysteine + glycine + ATP = glutathione + ADP + phosphate + H(+) [RHEA:13557]

Pathway: glutathione biosynthesis (sulfur metabolism) in Oceanicella actignis.
